5-methoxycarbonylmethyl-2-thiouridine-tRNA biosynthesis in Trichoderma atroviride IMI 206040

Class: tRNA modification. Proteins placed by automatic annotation (unreviewed entries).

Member: tRNA carboxymethyluridine synthase (EC 2.3.1.311). Genes: TRIATDRAFT_156760 (G9NII3)
  uridine(34) in tRNA + acetyl-CoA + S-adenosyl-L-methionine + H2O = 5-(carboxymethyl)uridine(34) in tRNA + 5'-deoxyadenosine + L-methionine + CoA + 2 H(+) [RHEA:61020]
Other members. Genes: TRIATDRAFT_280013 (G9NFJ9), URM1 (TRIATDRAFT_297073, G9NFK0), NCS2 (TRIATDRAFT_128805, G9NQD9), TRIATDRAFT_239989 (G9NS41), TRIATDRAFT_152656 (G9NU85), NCS6 (TRIATDRAFT_300421, G9P051), TRIATDRAFT_86126 (G9P3S0), TRIATDRAFT_250931 (G9P8N1)
